Organism: Streptomyces mangrovi. Proteins placed by automatic annotation (unreviewed entries).

Sub-pathway: isocitrate from oxaloacetate
Step 1 of 2: citrate synthase (unknown stereospecificity) (EC 2.3.3.16); citrate (Si)-synthase (EC 2.3.3.1). Genes: SAMN05192584_108275 (A0A1I4C664)
  oxaloacetate + acetyl-CoA + H2O = citrate + CoA + H(+) [RHEA:16845]
Step 2 of 2: aconitate hydratase (EC 4.2.1.3). Genes: SAMN05192584_11080 (A0A1I4DEK7)
  citrate = D-threo-isocitrate [RHEA:10336]

Sub-pathway: succinyl-CoA from 2-oxoglutarate (dehydrogenase route)
Step 1 of 1: dihydrolipoyllysine-residue succinyltransferase (EC 2.3.1.61); oxoglutarate dehydrogenase (succinyl-transferring) (EC 1.2.4.2); 2-hydroxy-3-oxoadipate synthase (EC 2.2.1.5); 2-oxoglutarate decarboxylase (EC 4.1.1.71). Genes: SAMN05192584_102177 (A0A1I3VAI9)
  N(6)-[(R)-dihydrolipoyl]-L-lysyl-[protein] + succinyl-CoA = N(6)-[(R)-S(8)-succinyldihydrolipoyl]-L-lysyl-[protein] + CoA [RHEA:15213]
  N(6)-[(R)-lipoyl]-L-lysyl-[protein] + 2-oxoglutarate + H(+) = N(6)-[(R)-S(8)-succinyldihydrolipoyl]-L-lysyl-[protein] + CO2 [RHEA:12188]
  glyoxylate + 2-oxoglutarate + H(+) = 2-hydroxy-3-oxoadipate + CO2 [RHEA:14341]
  2-oxoglutarate + H(+) = succinate semialdehyde + CO2 [RHEA:10524]

Sub-pathway: succinate from succinyl-CoA (ligase route)
Step 1 of 1: succinate--CoA ligase (ADP-forming) (EC 6.2.1.5); succinate--CoA ligase (GDP-forming) (EC 6.2.1.4). Genes: sucD (SAMN05192584_115112, A0A1I4G5N9), sucC (SAMN05192584_115113, A0A1I4G5R5)
  succinate + ATP + CoA = succinyl-CoA + ADP + phosphate [RHEA:17661]
  GTP + succinate + CoA = succinyl-CoA + GDP + phosphate [RHEA:22120]

Sub-pathway: fumarate from succinate (eukaryal route)
Step 1 of 1: succinate dehydrogenase (EC 1.3.5.1). Genes: SAMN05192584_11572 (A0A1I4G3B3)
  a quinone + succinate = fumarate + a quinol [RHEA:40523]

Sub-pathway: (S)-malate from fumarate
Step 1 of 1: fumarate hydratase (EC 4.2.1.2). Genes: fumC (SAMN05192584_102352, A0A1I3VHX0)
  (S)-malate = fumarate + H2O [RHEA:12460]

Not placed at a step:
Other members. Genes: SAMN05192584_101276 (A0A1I3U477)

Pathway: tricarboxylic acid cycle (carbohydrate metabolism) in Streptomyces mangrovi.
